A KEGG organism pathway
Organism: Polyodon spathula (Mississippi paddlefish) (Eukaryotes > Animals > Fishes > other Actinopterygii)
Projected from a reference pathway through KEGG orthologs, so not all of it need apply to this organism.

Reaction sequence 1 (genes listed for only part of it)
1. UDP-glucose <=> UDP-glucuronate. UDP-glucose + H2O + 2 NAD+ <=> UDP-glucuronate + 2 NADH + 2 H+ (R00286, EC 1.1.1.22). Catalysed by UDPglucose 6-dehydrogenase: 121297315, 121329294, 121324927.
2. UDP-glucuronate <=> beta-D-Glucuronoside. UDP-glucuronate + ROH <=> UDP + beta-D-Glucuronoside (R01383, EC 2.4.1.17). Catalysed by glucuronosyltransferase: 121322356, 121303270, 121323076, 121310710, 121329293, 121311957, 121319346, 121305567.
3. beta-D-Glucuronoside => D-Glucuronate. H2O + beta-D-Glucuronoside <=> D-Glucuronate + Alcohol (R01478, EC 3.2.1.31). Catalysed by beta-glucuronidase: gusb (121308567); klotho: 121302611.
4. D-Glucuronate <=> L-Gulonate. L-Gulonate + NADP+ <=> D-Glucuronate + NADPH + H+ (R01481, EC 1.1.1.2). Catalysed by alcohol dehydrogenase (NADP+): akr1a1b (121327379), akr1a1a (121328243).
5. L-Gulonate <=> 3-Dehydro-L-gulonate. L-Gulonate + NAD+ <=> 3-Dehydro-L-gulonate + NADH + H+ (R02640, EC 1.1.1.45). Catalysed by L-gulonate 3-dehydrogenase: cryl1 (121320467), 121327669.
6. 3-Dehydro-L-gulonate <=> L-Xylulose. Reaction R01905. No gene is listed for this step.
7. L-Xylulose <=> Xylitol. Xylitol + NADP+ <=> L-Xylulose + NADPH + H+ (R01904, EC 1.1.1.10). Catalysed by L-xylulose reductase: dcxr (121295763).
8. Xylitol <=> D-Xylulose. Xylitol + NAD+ <=> D-Xylulose + NADH + H+ (R01896, EC 1.1.1.14). Catalysed by L-iditol 2-dehydrogenase: sord (121299080), 121294309.
9. D-Xylulose <=> D-Xylulose 5-phosphate. ATP + D-Xylulose <=> ADP + D-Xylulose 5-phosphate (R01639, EC 2.7.1.17). Catalysed by xylulokinase: xylb (121314045).

Further reactions
  D-Glucose 1-phosphate => UDP-glucose. UTP + D-Glucose 1-phosphate <=> Diphosphate + UDP-glucose (R00289, EC 2.7.7.9). Catalysed by UTP--glucose-1-phosphate uridylyltransferase: 121316131, 121317255, 121310024.
  D-Glucuronate <=> D-Glucuronate 1-phosphate. ATP + D-Glucuronate <=> ADP + D-Glucuronate 1-phosphate (R01476, EC 2.7.1.43). Catalysed by glucuronokinase: 121309400.
  Xylitol <=> D-Xylose. Xylitol + NADP+ <=> D-Xylose + NADPH + H+ (R01431, EC 1.1.1.21). Catalysed by aldehyde reductase: 121319590, 121319591.
  D-Xylose => D-Xylonolactone. D-Xylose + NADP+ <=> D-Xylonolactone + NADPH + H+ (R01430, EC 1.1.1.179). Catalysed by dihydrodiol dehydrogenase / D-xylose 1-dehydrogenase (NADP): 121294381.
  D-Ribulose 5-phosphate <=> D-Xylulose 5-phosphate (R01529, EC 5.1.3.1). Catalysed by ribulose-phosphate 3-epimerase: 121322446, 121323641.
  D-Ribulose <=> D-Ribulose 5-phosphate. ATP + D-Ribulose <=> ADP + D-Ribulose 5-phosphate (R01526, EC 2.7.1.47). Catalysed by D-ribulokinase: fggy (121327291).
  L-Arabitol <=> L-Arabinose. L-Arabitol + NAD+ <=> L-Arabinose + NADH + H+ (R01758, EC 1.1.1.21). Catalysed by aldehyde reductase: 121319590, 121319591.
  L-Arabitol <=> L-Arabinose. L-Arabitol + NADP+ <=> L-Arabinose + NADPH + H+ (R01759, EC 1.1.1.21). Catalysed by aldehyde reductase: 121319590, 121319591.
  D-Ribitol 5-phosphate <=> CDP-ribitol. CTP + D-Ribitol 5-phosphate <=> Diphosphate + CDP-ribitol (R02921, EC 2.7.7.40). Catalysed by D-ribitol-5-phosphate cytidylyltransferase: crppa (121313587).

Compounds on the reference map, across all species
Pyruvate; 2-Oxoglutarate; UDP-glucose; D-Glucose 1-phosphate; Glycerone phosphate; Glycerol; UDP-glucuronate; D-Xylose; D-Glucuronate; D-Ribulose 5-phosphate; 2-Dehydro-3-deoxy-D-gluconate; D-Arabinose; D-Xylulose 5-phosphate; L-Arabinose; Glycolaldehyde; D-Ribulose; D-Xylulose; L-Xylulose; D-Galacturonate; Xylitol; 2,5-Dioxopentanoate; Pectate; Ribitol; D-Lyxose; D-Xylonate; L-Ribulose; D-Mannonate; L-Arabitol; D-Tagaturonate; 3-Dehydro-L-gulonate; Pectin; CDP-ribitol; L-Gulonate; D-Altronate; D-Fructuronate; D-Ribitol 5-phosphate; L-Ribulose 5-phosphate; L-Lyxose; D-Arabitol; D-Xylonolactone; Digalacturonate; L-Glyceraldehyde; D-Xylono-1,4-lactone; beta-D-Glucuronoside; L-Xylulose 5-phosphate; 2-Dehydro-3-deoxy-D-xylonate; 5-Dehydro-4-deoxy-D-glucuronate; (4S)-4,6-Dihydroxy-2,5-dioxohexanoate; (4R,5S)-4,5,6-Trihydroxy-2,3-dioxohexanoate; D-Glucuronate 1-phosphate; L-Xylonate; L-Lyxonate; 4-(4-Deoxy-alpha-D-gluc-4-enuronosyl)-D-galacturonate; L-Xylulose 1-phosphate; 3-Dehydro-L-gulonate 6-phosphate; L-Galactonate; 2-Dehydro-3-deoxy-L-galactonate; D-Ribulose 1-phosphate; 4-Deoxy-L-threo-hex-4-enopyranuronate

The pathway described above: Pentose and glucuronate interconversions - Polyodon spathula (Mississippi paddlefish)
KEGG pathway pspa00040
Class: Metabolism > Carbohydrate metabolism

Modules complete in this genome
  Ascorbate biosynthesis, animals, glucose-1P => ascorbate (M00129)
  Glucuronate pathway (uronate pathway) (M00014)

Related pathways
  Glycolysis / Gluconeogenesis; Citrate cycle (TCA cycle); Pentose phosphate pathway; Galactose metabolism; Ascorbate and aldarate metabolism; Starch and sucrose metabolism; Amino sugar and nucleotide sugar metabolism; Glycerolipid metabolism; Inositol phosphate metabolism; Riboflavin metabolism
